Carotenoid biosynthesis - Streptomyces calvus
KEGG pathway sast00906
Organism: Streptomyces calvus (Prokaryotes > Bacteria > Actinomycetota > Streptomyces)
Projected from a reference pathway through KEGG orthologs, so not all of it need apply to this organism.
Class: Metabolism > Metabolism of terpenoids and polyketides

Lycopene biosynthesis, geranylgeranyl-PP => lycopene (module M00097, complete in this genome):
(1) Geranylgeranyl diphosphate => Prephytoene diphosphate. 2 Geranylgeranyl diphosphate <=> Diphosphate + Prephytoene diphosphate (R02065, EC 2.5.1.32). Catalysed by 15-cis-phytoene synthase: CD934_01560, hpnD (CD934_03280).
(2) Prephytoene diphosphate => 15-cis-Phytoene. Prephytoene diphosphate <=> Diphosphate + 15-cis-Phytoene (R04218, EC 2.5.1.32). Catalysed by 15-cis-phytoene synthase: CD934_01560, hpnD.
(3) 15-cis-Phytoene => 15,9'-dicis-Phytofluene. Reaction R09653. No gene is listed for this step.
(4) 15,9'-dicis-Phytofluene => 9,15,9'-tricis-zeta-Carotene. Reaction R09654. No gene is listed for this step.
(5) 9,15,9'-tricis-zeta-Carotene => 9,9'-dicis-zeta-Carotene. Reaction R09655. No gene is listed for this step.
(6) 9,9'-dicis-zeta-Carotene => 7,9,9'-tricis-Neurosporene. Reaction R09656. No gene is listed for this step.
(7) 7,9,9'-tricis-Neurosporene => 7,9,7',9'-tetracis-Lycopene. Reaction R09658. No gene is listed for this step.
(8) 7,9,7',9'-tetracis-Lycopene => Lycopene. Reaction R07512. No gene is listed for this step.
(9) From the product of step 2: 15-cis-Phytoene => all-trans-Phytofluene. 15-cis-Phytoene + Acceptor <=> all-trans-Phytofluene + Reduced acceptor (R09692, EC 1.3.99.28, 1.3.99.29, 1.3.99.31). Catalysed by phytoene desaturase: CD934_05135.
(10) all-trans-Phytofluene => all-trans-zeta-Carotene. all-trans-Phytofluene + Acceptor <=> all-trans-zeta-Carotene + Reduced acceptor (R04787, EC 1.3.99.28, 1.3.99.29, 1.3.99.31). Catalysed by phytoene desaturase: CD934_05135.
(11) all-trans-zeta-Carotene => all-trans-Neurosporene. all-trans-zeta-Carotene + Reduced acceptor + Oxygen <=> all-trans-Neurosporene + 2 H2O + Acceptor (R04798, EC 1.3.99.26, 1.3.99.28, 1.3.99.31). Catalysed by phytoene desaturase: CD934_05135.
(12) all-trans-Neurosporene => Lycopene. all-trans-Neurosporene + Reduced acceptor + Oxygen <=> Lycopene + Acceptor + 2 H2O (R04800, EC 1.3.99.26, 1.3.99.31). Catalysed by phytoene desaturase: CD934_05135.

Zeaxanthin biosynthesis, lycopene => beta-carotene => zeaxanthin (module M01045, partly present):
(1) Lycopene <=> gamma-Carotene (R05341, EC 5.5.1.19). Catalysed by lycopene beta-cyclase: CD934_01555.
(2) gamma-Carotene <=> beta-Carotene (R03824, EC 5.5.1.19). Catalysed by lycopene beta-cyclase: CD934_01555.
(3) beta-Carotene => beta-Cryptoxanthin. Reaction R07558. No gene is listed for this step.
(4) beta-Cryptoxanthin => Zeaxanthin. Reaction R07559. No gene is listed for this step.

Further reactions:
  delta-Carotene <=> alpha-Carotene (R06962, EC 5.5.1.19). Catalysed by lycopene beta-cyclase: CD934_01555.
  Prephytoene diphosphate => 15-cis-Phytoene. Prephytoene diphosphate <=> all-trans-Phytoene + Diphosphate (R07270, EC 2.5.1.32). Catalysed by 15-cis-phytoene synthase: CD934_01560, hpnD.
  all-trans-Neurosporene <=> beta-Zeacarotene (R04801, EC 5.5.1.19). Catalysed by lycopene beta-cyclase: CD934_01555.
  beta-Zeacarotene <=> 7,8-Dihydro-beta-carotene (R07856, EC 5.5.1.19). Catalysed by lycopene beta-cyclase: CD934_01555.
  gamma-Carotene => Chlorobactene. gamma-Carotene + 2 Acceptor <=> Chlorobactene + 2 Reduced acceptor (R07541, EC 1.3.99.39). Catalysed by carotenoid phi-ring synthase / carotenoid chi-ring synthase: CD934_01545.
  beta-Carotene => beta-Isorenieratene. beta-Carotene + 2 Acceptor <=> beta-Isorenieratene + 2 Reduced acceptor (R07857, EC 1.3.99.39). Catalysed by carotenoid phi-ring synthase / carotenoid chi-ring synthase: CD934_01545.
  beta-Isorenieratene => Isorenieratene. beta-Isorenieratene + 2 Acceptor <=> Isorenieratene + 2 Reduced acceptor (R07858, EC 1.3.99.39). Catalysed by carotenoid phi-ring synthase / carotenoid chi-ring synthase: CD934_01545.

Modules complete in this genome:
  Lycopene biosynthesis, geranylgeranyl-PP => lycopene (M00097)
